phenyl adenosylcobamide biosynthesis from adenosylcobinamide-GDP in Corynebacterium pseudopelargi
Subsystem of Corynebacterium-Pseudopelargi (paromita98/RECONSTRUCTION-OF-GENOME-SCALE-METABOLIC-MODEL), a genome-scale metabolic model of Corynebacterium pseudopelargi. It holds 4 reactions and 2 genes.

reaction | equation | compartment | EC | gene rule | PMID
alpha-ribazole 5-phosphate phosphatase | H2O + alpha-Ribazole 5'-phosphate => Phosphate + alpha-Ribazole | cytosol | 3.1.3.73 | NZ_CP033898_1_729128_730267 | -
Adenosylcobalamin 5'-phosphate synthase | alpha-Ribazole + Adenosylcobinamide-GDP <=> H+ + GMP + Calomide | cytosol | 2.7.8.26 | NZ_CP033898_1_776009_775194 | -
adenosylcobinamide-GDP ribazoletransferase | Adenosylcobinamide-GDP + N1-(5-Phospho-alpha-D-ribosyl)-5-hydroxybenzimidazole => H+ + GMP + Coalpha-[alpha-(5-hydroxybenzimidazolyl)]-Cobeta-adenosylcobamide 5'-phosphate | cytosol | 2.7.8.26 | NZ_CP033898_1_776009_775194 | -
adenosylcobalamin/?-ribazole phosphatase | H2O + Coalpha-[alpha-(5-hydroxybenzimidazolyl)]-Cobeta-adenosylcobamide 5'-phosphate => Phosphate + Coalpha-[alpha-(5-hydroxybenzimidazolyl)]-Cobeta-adenosylcobamide | cytosol | 3.1.3.73 | NZ_CP033898_1_729128_730267 | -

Genes: NZ_CP033898_1_729128_730267, NZ_CP033898_1_776009_775194